UDP-N-acetyl-D-glucosamine biosynthesis II

Organism: Fragaria vesca subsp. Vesca
Source: Fvesca_vescaCyc enzyme list, placed on PMN pathways by enzyme name (computationally predicted pathway/genome database)

Identifier: UDPNACETYLGALSYN-PWY
Synonyms: UDP-N-acetylgalactosamine biosynthesis; hexosamine biosynthetic pathway
Pathway class: UDP-N-acetyl-D-glucosamine Biosynthesis
Evidence in the reference record: computational

Summary (from the reference record of this pathway):
General Information: UDP-N-acetyl-α-D-glucosamine (UDP-GlcNAc) plays an important role in protein and lipid glycosylation in eukaryotes. The glycans on cell surface glycoproteins are instrumental for cell-cell or cell-matrix interactions, although their exact function is poorly understood [PMID 8278542]. Asn (N)-linked glycans (N-glycans) are components of most membrane-associated and secreted proteins in eukaryotic cells. N-glycans are assembled by the initial step of the transfer of a synthesized dolichol-linked oligosaccharide precursor en bloc to a nascent polypeptide chain in the endoplasmic reticulum (see dolichyl-diphosphooligosaccharide biosynthesis) [PMID 17138701]. UDP-GlcNAc also involves the generation of glycosylphosphatidylinositol linkers for anchoring a variety of cell surface molecules to the plasma membrane. Glycosylphosphatidylinositol assembly initiates with the transfer of GlcNAc from UDP-GlcNAc to an L-1-phosphatidyl-inositol (see reaction an L-1-phosphatidyl-inositol + UDP-N-acetyl-α-D-glucosamine = a 6-(N-acetyl-α-D-glucosaminyl)-1-phosphatidyl-1D-myo-inositol + UDP + H+) [PMID 15772281], which is catalyzed by O-linked N-acetylglucosamine transferases (OGTs). OGT activity is required during gametogenesis and embryogenesis [PMID 12136030]. Generation of UDP-GlcNAc is possible by both de novo synthesis (this pathway) and salvage pathways, and the respective enzymes have been identified. In Arabidopsis, enzymes have been predicted to catalyze all the steps of this pathway, but their catalytic activities remain to be ascertained.

Reaction steps:
1. D-glucopyranose + ATP => D-glucopyranose 6-phosphate + ADP + H+ (EC 2.7.1.1, 2.7.1.2; GLUCOKIN-RXN)
   enzyme: hexokinase, encoded by FvH4_2g38530, FvH4_4g08720, FvH4_1g06270, FvH4_1g18730, FvH4_6g22420, FvH4_6g32470
2. α-D-glucose 6-phosphate <=> β-D-fructofuranose 6-phosphate (EC 5.3.1.9; PGLUCISOM-RXN)
   enzyme: glucose-6-phosphate isomerase, encoded by FvH4_2g39910, FvH4_5g35680
3. L-glutamine + β-D-fructofuranose 6-phosphate <=> L-glutamate + D-glucosamine 6-phosphate (EC 2.6.1.16; L-GLN-FRUCT-6-P-AMINOTRANS-RXN)
   no enzyme is linked to this step in the database
4. D-glucosamine 6-phosphate + acetyl-CoA => N-acetyl-D-glucosamine 6-phosphate + H+ + coenzyme A (EC 2.3.1.4; GLUCOSAMINEPNACETYLTRANS-RXN)
   enzyme: glucosamine-6-phosphate acetyltransferase, encoded by FvH4_6g18700
5. N-acetyl-D-glucosamine 6-phosphate => N-acetyl-α-D-glucosamine 1-phosphate (EC 5.4.2.3; PHOSACETYLGLUCOSAMINEMUT-RXN)
   enzyme: phosphoacetylglucosamine mutase, encoded by FvH4_5g21180
6. UTP + N-acetyl-α-D-glucosamine 1-phosphate + H+ => UDP-N-acetyl-α-D-glucosamine + diphosphate (EC 2.7.7.23; NAG1P-URIDYLTRANS-RXN)
   enzyme: N-acetylglucosamine-1-phosphate uridyltransferase, encoded by FvH4_3g06410, FvH4_3g12660

Genes (12): FvH4_2g38530, FvH4_4g08720, FvH4_1g06270, FvH4_1g18730, FvH4_6g22420, FvH4_6g32470, FvH4_2g39910, FvH4_5g35680, FvH4_6g18700, FvH4_5g21180, FvH4_3g06410, FvH4_3g12660
